Pentose phosphate pathway in Alishewanella agri BL06
Subsystem of EMBL GEMs Alishewanella agri BL06, a genome-scale metabolic model of Alishewanella agri BL06. It holds 13 reactions and 12 genes.
The model file names no subsystems; reactions are grouped by the subsystem or pathway that their identifiers have in BiGG, VMH, KEGG or MetaCyc, so a group may be only a fragment of its pathway.

- D-Glucose 6-phosphate + NADP+ <-> 6-phospho-D-glucono-1,5-lactone + H+ + NADPH in the cytosol. Glucose 6-phosphate dehydrogenase (EC 1.1.1.49), encoded by WP_008983500.1.
- 6-phospho-D-glucono-1,5-lactone + H2O -> 6-Phospho-D-gluconate + H+ in the cytosol. 6-phosphogluconolactonase (EC 3.1.1.31), encoded by WP_008983501.1.
- 6-Phospho-D-gluconate -> 2-Dehydro-3-deoxy-D-gluconate 6-phosphate + H2O in the cytosol. 6-phosphogluconate dehydratase (EC 4.2.1.12), encoded by WP_008983502.1.
- 2-Dehydro-3-deoxy-D-gluconate 6-phosphate -> Glyceraldehyde 3-phosphate + Pyruvate in the cytosol. 2-dehydro-3-deoxy-phosphogluconate aldolase (EC 4.1.2.55), encoded by WP_008983504.1 or WP_008985747.1.
- Glyceraldehyde 3-phosphate + Sedoheptulose 7-phosphate <-> D-Erythrose 4-phosphate + D-Fructose 6-phosphate in the cytosol. Transaldolase (EC 2.2.1.2), encoded by WP_008984393.1.
- Sedoheptulose 1,7-bisphosphate <-> Dihydroxyacetone phosphate + D-Erythrose 4-phosphate in the cytosol. Sedoheptulose 1,7-bisphosphate D-glyceraldehyde-3-phosphate-lyase (EC 4.1.2.13), no gene assigned.
- D-Erythrose 4-phosphate + D-Xylulose 5-phosphate <-> D-Fructose 6-phosphate + Glyceraldehyde 3-phosphate in the cytosol. Transketolase (EC 2.2.1.1), encoded by WP_008983103.1.
- Alpha-D-Ribose 5-phosphate + D-Xylulose 5-phosphate <-> Glyceraldehyde 3-phosphate + Sedoheptulose 7-phosphate in the cytosol. Transketolase (EC 2.2.1.1), encoded by WP_008983103.1.
- ATP + Sedoheptulose 7-phosphate -> ADP + H+ + Sedoheptulose 1,7-bisphosphate in the cytosol. Phosphofructokinase (s7p) (EC 2.7.1.11), encoded by WP_008983496.1.
- 6-Phospho-D-gluconate + NADP+ -> CO2 + NADPH + D-Ribulose 5-phosphate in the cytosol. Phosphogluconate dehydrogenase (EC 1.1.1.44), encoded by WP_008983291.1.
- D-Ribulose 5-phosphate <-> D-Xylulose 5-phosphate in the cytosol. Ribulose 5-phosphate 3-epimerase (EC 5.1.3.1), encoded by WP_008985610.1.
- Alpha-D-Ribose 5-phosphate <-> D-Ribulose 5-phosphate in the cytosol. Ribose-5-phosphate isomerase (EC 5.3.1.6), encoded by WP_008984079.1.
- D-Glucose 6-phosphate <-> Beta D glucose 6 phosphate in the cytosol. Glucose 6 phosphate isomerase (EC 5.3.1.9), encoded by WP_008984394.1.